A KEGG organism pathway
Organism: Stieleria neptunia (Prokaryotes > Bacteria > Planctomycetota > Stieleria)
Derived from the reference map by orthology, which does not show that the pathway is active here.

[Reaction sequence 1]
(1) Pyruvate + Thiamin diphosphate => 2-(alpha-Hydroxyethyl)thiamine diphosphate. Pyruvate + Thiamin diphosphate <=> 2-(alpha-Hydroxyethyl)thiamine diphosphate + CO2 (R00014, EC 1.2.4.1). Catalysed by pyruvate dehydrogenase E1 component: aceE (Enr13x_45310).
(2) 2-(alpha-Hydroxyethyl)thiamine diphosphate + Enzyme N6-(lipoyl)lysine <=> [Dihydrolipoyllysine-residue acetyltransferase] S-acetyldihydrolipoyllysine + Thiamin diphosphate (R03270, EC 1.2.4.1). Catalysed by pyruvate dehydrogenase E1 component: aceE.
(3) [Dihydrolipoyllysine-residue acetyltransferase] S-acetyldihydrolipoyllysine => Acetyl-CoA + Enzyme N6-(dihydrolipoyl)lysine. Acetyl-CoA + Enzyme N6-(dihydrolipoyl)lysine <=> CoA + [Dihydrolipoyllysine-residue acetyltransferase] S-acetyldihydrolipoyllysine (R02569, EC 2.3.1.12). Catalysed by pyruvate dehydrogenase E2 component (dihydrolipoyllysine-residue acetyltransferase): pdhC (Enr13x_45300).
* Alternative to steps 1-3: Pyruvate => Acetyl-CoA. Pyruvate + CoA + NAD+ <=> Acetyl-CoA + CO2 + NADH + H+ (R00209, EC 1.2.1.104). Catalysed by pyruvate dehydrogenase E1 component: aceE; dihydrolipoyl dehydrogenase: lpd (Enr13x_11910), lpdA (Enr13x_17270); pyruvate dehydrogenase E2 component (dihydrolipoyllysine-residue acetyltransferase): pdhC. Alternatively: 2 Reduced ferredoxin + Acetyl-CoA + CO2 + 2 H+ <=> 2 Oxidized ferredoxin + Pyruvate + CoA (R01196, EC 1.2.7.1). Catalysed by pyruvate-ferredoxin/flavodoxin oxidoreductase: nifJ (Enr13x_23160). Alternatively: Pyruvate + CoA + Oxidized flavodoxin <=> Acetyl-CoA + CO2 + Reduced flavodoxin (R10866, EC 1.2.8.1). Catalysed by pyruvate-ferredoxin/flavodoxin oxidoreductase: nifJ.
(4) Enzyme N6-(dihydrolipoyl)lysine <=> Enzyme N6-(lipoyl)lysine. Enzyme N6-(dihydrolipoyl)lysine + NAD+ <=> Enzyme N6-(lipoyl)lysine + NADH + H+ (R07618, EC 1.8.1.4). Catalysed by dihydrolipoyl dehydrogenase: lpd, lpdA.

[Reaction sequence 2]
(1) Glycine + Lipoylprotein <=> [Protein]-S8-aminomethyldihydrolipoyllysine + CO2 (R03425, EC 1.4.4.2). Catalysed by glycine cleavage system P protein (glycine dehydrogenase): gcvP (Enr13x_76620).
(2) [Protein]-S8-aminomethyldihydrolipoyllysine + Tetrahydrofolate <=> Dihydrolipoylprotein + 5,10-Methylenetetrahydrofolate + Ammonia (R04125, EC 2.1.2.10). Catalysed by glycine cleavage system T protein (aminomethyltransferase): gcvT (Enr13x_68710).
(3) Dihydrolipoylprotein <=> Lipoylprotein. Dihydrolipoylprotein + NAD+ <=> Lipoylprotein + NADH + H+ (R03815, EC 1.8.1.4). Catalysed by dihydrolipoyl dehydrogenase: lpd, lpdA.
(4) From the substrate of step 2: Glycine + Tetrahydrofolate => Ammonia + 5,10-Methylenetetrahydrofolate. Glycine + Tetrahydrofolate + NAD+ <=> 5,10-Methylenetetrahydrofolate + Ammonia + CO2 + NADH + H+ (R01221, EC 1.4.1.27). Catalysed by glycine cleavage system P protein (glycine dehydrogenase): gcvP; dihydrolipoyl dehydrogenase: lpd, lpdA; glycine cleavage system T protein (aminomethyltransferase): gcvT; glycine cleavage system H protein: gcvH_1 (Enr13x_33960), gcvH_2 (Enr13x_68720).

[Reaction sequence 3 (genes listed for only part of it)]
(1) Octanoyl-[acp] => [Lipoyl-carrier protein E2]-N6-octanoyl-L-lysine. Reaction R12427. No gene is listed for this step.
(2) [Lipoyl-carrier protein E2]-N6-octanoyl-L-lysine => Enzyme N6-(dihydrolipoyl)lysine. [Lipoyl-carrier protein E2]-N6-octanoyl-L-lysine + [Fe-S] cluster scaffold protein carrying a [4Fe-4S]2+ cluster + 2 S-Adenosyl-L-methionine + 2 Reduced [2Fe-2S] ferredoxin + 8 H+ <=> Enzyme N6-(dihydrolipoyl)lysine + [Fe-S] cluster scaffold protein + 2 Hydrogen sulfide + 4 Fe2+ + 2 L-Methionine + 2 5'-Deoxyadenosine + 2 Oxidized [2Fe-2S] ferredoxin (R12423, EC 2.8.1.8). Catalysed by lipoyl synthase: lipA (Enr13x_78230).
(3) From the substrate of step 1: Octanoyl-[acp] => [Glycine cleavage system H]-N6-octanoyl-L-lysine. Octanoyl-[acp] + Glycine cleavage system H <=> [Glycine cleavage system H]-N6-octanoyl-L-lysine + Acyl-carrier protein (R12428, EC 2.3.1.181). Catalysed by lipoyl(octanoyl) transferase: lipM (Enr13x_68730).
(4) [Glycine cleavage system H]-N6-octanoyl-L-lysine => Dihydrolipoylprotein. [Glycine cleavage system H]-N6-octanoyl-L-lysine + [Fe-S] cluster scaffold protein carrying a [4Fe-4S]2+ cluster + 2 S-Adenosyl-L-methionine + 2 Reduced [2Fe-2S] ferredoxin + 8 H+ <=> Dihydrolipoylprotein + [Fe-S] cluster scaffold protein + 2 Hydrogen sulfide + 4 Fe2+ + 2 L-Methionine + 2 5'-Deoxyadenosine + 2 Oxidized [2Fe-2S] ferredoxin (R12424, EC 2.8.1.8). Catalysed by lipoyl synthase: lipA.

[Further reactions]
* 2-Oxoglutarate + Thiamin diphosphate => 3-Carboxy-1-hydroxypropyl-ThPP. 2-Oxoglutarate + Thiamin diphosphate <=> 3-Carboxy-1-hydroxypropyl-ThPP + CO2 (R00621, EC 1.2.4.2). Catalysed by 2-oxoglutarate dehydrogenase E1 component: sucA (Enr13x_60910).
* 3-Carboxy-1-hydroxypropyl-ThPP + Enzyme N6-(lipoyl)lysine <=> [Dihydrolipoyllysine-residue succinyltransferase] S-succinyldihydrolipoyllysine + Thiamin diphosphate (R03316, EC 1.2.4.2). Catalysed by 2-oxoglutarate dehydrogenase E1 component: sucA.
* [Dihydrolipoyllysine-residue succinyltransferase] S-glutaryldihydrolipoyllysine => Enzyme N6-(dihydrolipoyl)lysine + Glutaryl-CoA. Glutaryl-CoA + Enzyme N6-(dihydrolipoyl)lysine <=> CoA + [Dihydrolipoyllysine-residue succinyltransferase] S-glutaryldihydrolipoyllysine (R02571, EC 2.3.1.61). Catalysed by 2-oxoglutarate dehydrogenase E2 component (dihydrolipoamide succinyltransferase): sucB (Enr13x_72690).
* [Dihydrolipoyllysine-residue succinyltransferase] S-succinyldihydrolipoyllysine => Succinyl-CoA + Enzyme N6-(dihydrolipoyl)lysine. Succinyl-CoA + Enzyme N6-(dihydrolipoyl)lysine <=> CoA + [Dihydrolipoyllysine-residue succinyltransferase] S-succinyldihydrolipoyllysine (R02570, EC 2.3.1.61). Catalysed by 2-oxoglutarate dehydrogenase E2 component (dihydrolipoamide succinyltransferase): sucB.
* (R)-Lipoate => Lipoyl-AMP. ATP + (R)-Lipoate <=> Diphosphate + Lipoyl-AMP (R07770, EC 6.3.1.20). Catalysed by lipoate---protein ligase: lplA (Enr13x_14690).
* Octanoic acid => [Lipoyl-carrier protein E2]-N6-octanoyl-L-lysine. ATP + Octanoic acid + Lipoyl-carrier protein E2 <=> [Lipoyl-carrier protein E2]-N6-octanoyl-L-lysine + AMP + Diphosphate (R12429, EC 6.3.1.20). Catalysed by lipoate---protein ligase: lplA.
* (R)-Lipoate => Lipoylprotein. ATP + (R)-Lipoate + Glycine cleavage system H <=> Lipoylprotein + AMP + Diphosphate (R12433, EC 6.3.1.20). Catalysed by lipoate---protein ligase: lplA.
* Dihydrolipoate => Dihydrolipoyl-AMP. ATP + Dihydrolipoate <=> Dihydrolipoyl-AMP + Diphosphate (R12434). Catalysed by lipoate---protein ligase: lplA.
* (R)-Lipoate => Enzyme N6-(lipoyl)lysine. ATP + (R)-Lipoate + Lipoyl-carrier protein E2 <=> Enzyme N6-(lipoyl)lysine + AMP + Diphosphate (R12449, EC 6.3.1.20). Catalysed by lipoate---protein ligase: lplA.

This pathway is Lipoic acid metabolism - Stieleria neptunia.
KEGG pathway snep00785
Class: Metabolism > Metabolism of cofactors and vitamins

[Modules complete in this genome]
* Glycine cleavage system (M00621)
* Pyruvate oxidation, pyruvate => acetyl-CoA (M00307)
